Organism: Panicum hallii
Source: MapMan bin assignment (PLAZA 5.0)

Genes assigned to this bin (8):
Pahal.7G222100, Pahal.1G313500, Pahal.1G314000, Pahal.9G431400, Pahal.7G222000, Pahal.1G313800, Pahal.1G313600, Pahal.1G313900

MapMan bin: Secondary metabolism > phenolics > p-coumaroyl-CoA biosynthesis > phenylalanine ammonia lyase activity > phenylalanine ammonia lyase (PAL)
Identifier: 9.2.1.1.1
Parent bin: Secondary metabolism > phenolics > p-coumaroyl-CoA biosynthesis > phenylalanine ammonia lyase activity
